TRNA-queuosine biosynthesis in Zymomonas mobilis subsp. mobilis ZM4 = ATCC 31821

Class: tRNA modification. Proteins placed by automatic annotation (unreviewed entries).

Member: epoxyqueuosine reductase (EC 1.17.99.6). Genes: queH (ZMO1884, Q5NLA2)
  epoxyqueuosine(34) in tRNA + AH2 = queuosine(34) in tRNA + A + H2O [RHEA:32159]
